Streptomycin biosynthesis - Companilactobacillus heilongjiangensis
KEGG pathway lhi00521
Organism: Companilactobacillus heilongjiangensis (Prokaryotes > Bacteria > Bacilli > Companilactobacillus)
Genes are placed on KEGG's reference pathway by orthology. The organism may not use every step.
Class: Metabolism > Biosynthesis of other secondary metabolites

Streptomycin is an aminocyclitol-aminoglycoside antibiotic produced by Streptomyces griseus. Streptomycin consists of aminocyclitol (streptidine), 6-deoxyhexose (streptose), and N-methyl-L-glucosamine moieties, which are formed by independent biosynthetic pathways. All of the moieties are derived from D-glucose. The streptidine moiety is synthesized via myo-inositol, which is then oxidized at C-1 and transaminated to give scyllo-inosamine. After phosphorylation, the compound is transamidinated by arginine. The same procedure is repeated at the C-3 position. The streptose moiety is made from D-glucose via a dTDP-glucose pathway. The exact biosynthetic route for the N-methyl-L-glucosamine moiety is unknown, though the biosynthetic gene cluster have been proposed.

Reactions
- D-Glucose 1-phosphate <=> D-Glucose 6-phosphate (R08639, EC 5.4.2.2). Catalysed by phosphoglucomutase: JP39_08010.
- 1D-myo-Inositol 3-phosphate => myo-Inositol. 1D-myo-Inositol 3-phosphate + H2O <=> myo-Inositol + Orthophosphate (R01187, EC 3.1.3.25). Catalysed by myo-inositol-1(or 4)-monophosphatase: JP39_04845.
- D-Glucose => D-Glucose 6-phosphate. ATP + D-Glucose <=> ADP + D-Glucose 6-phosphate (R00299, EC 2.7.1.2). Catalysed by glucokinase: JP39_07130.
